Phospholipid metabolism in Methylobacterium terricola

Class: Lipid metabolism. Proteins placed by automatic annotation (unreviewed entries).

Member: acyl phosphate:glycerol-3-phosphate acyltransferase (EC 2.3.1.275). Genes: plsY (FF100_24935, A0A5C4LAS6)
  an acyl phosphate + sn-glycerol 3-phosphate = a 1-acyl-sn-glycero-3-phosphate + phosphate [RHEA:34075]
Member: phosphate acyltransferase (EC 2.3.1.274). Genes: plsX (FF100_03540, A0A5C4LRE2)
  a fatty acyl-[ACP] + phosphate = an acyl phosphate + holo-[ACP] [RHEA:42292]
